# Colanic Acid Building Blocks Biosynthesis (SMP0446313)

Organism: Bacteroides eggerthii 1_2_48FAA
Category: Metabolite Pathway / Metabolic
Propagated by homology from SMP0000967

## Summary
The colonic acid building blocks biosynthesis starts with a Beta-D-Glucose undergoing a transport reaction mediated by a glucose PTS permease. The permease phosphorylates the Beta-D-Glucose, producing a Beta-D-Glucose 6-phosphate. This compound can either change to an Alpha-D-Glucose 6-phosphate spontaneously or into a fructose 6-phosphate through a glucose-6-phosphate isomerase. The latter compound can also be present in E.coli through the interaction of D-fructose and a mannose PTS permease which phosphorylate the D-fructose. Fructose 6-phosphate interacts in a reversible reaction with mannose-6-phosphate isomerase in order to produce a Alpha-D-mannose 6-phosphate. This compound can also be present in E.coli through the interaction of Alpha-D-mannose and a mannose PTS permease which phosphorylates the alpha-D-mannose. Alpha-D-mannose 6-phosphate interacts in a reversible reaction with a phosphomannomutase to produce a alpha-D-mannose 1-phosphate. This compound in turn with a hydrogen ion and gtp undergoes a reaction with a mannose-1-phosphate guanylyltransferase, releasing a pyrophosphate and producing a guanosine diphosphate mannose. Guanosine diphosphate mannose interacts with gdp-mannose 4,6-dehydratase releasing a water, and gdp-4-dehydro-6-deoxy-D-mannose. This compound in turn with hydrogen ion and NADPH interact with GDP-L-fucose synthase releasing NADP and producing a GDP-L-fucose. The Alpha-D-Glucose 6-phosphate interacts in a reversible reaction with phosphoglucomutase-1 to produce a alpha-D-glucose 1-phosphate. This in turn with UTP and hydrogen ion interact with UTP--glucose-1-phosphate uridyleltransferase releasing a pyrophosphate and UDP-glucose. UDP-glucose can either interact with galactose-1-phosphate uridylyltransferase to produce a UDP-galactose or in turn with NAD and water interact with UDP-glucose 6-dehydrogenase releasing a NADH and a hydrogen ion and producing a UDP-glucuronate. GDP-L-fucose, UDP-glucose, UDP-galactose and UDP-glucuronate are sugars that need to be activated in the form of nucleotide sugar prior to their assembly into colanic acid, also known as M antigen. Colanic acid is an extracellular polysaccharide which has been linked to a cluster of 19 genes(wca).

## Reactions among these elements
1. GDP-L-fucose + NADP <=> GDP-4-Dehydro-6-deoxy-D-mannose + NADPH; catalysed by GDP-L-fucose synthase
2. Guanosine diphosphate mannose => Water + GDP-4-Dehydro-6-deoxy-D-mannose; catalysed by GDP-mannose 4,6-dehydratase
3. Uridine diphosphate glucose + 2 NAD + Water => Uridine diphosphate glucuronic acid + 2 NADH; catalysed by UDP-glucose 6-dehydrogenase
4. β-D-Glucose 6-phosphate <=> Glucose 6-phosphate; catalysed by Glucose-6-phosphate isomerase, glucose-6-phosphate isomerase
5. Glucose 6-phosphate <=> α-D-glucose-1-phosphate; catalysed by phosphoglucomutase
6. β-D-Glucose 6-phosphate <=> Fructose 6-phosphate; catalysed by Glucose-6-phosphate isomerase
7. Fructose 6-phosphate <=> Glucose 6-phosphate; catalysed by Glucose-6-phosphate isomerase

## Compounds and other labels in the diagram
4Fe-4S; D-Fructose; Fructose 6-phosphate; GDP-4-Dehydro-6-deoxy-D-mannose; GDP-L-fucose; Glucose 6-phosphate; Guanosine diphosphate mannose; meso-diaminopimelate; NAD; NADH; NADP; NADPH; Protein; Uridine diphosphategalactose; Uridine diphosphate glucose; Uridine diphosphate glucuronic acid; Uridine triphosphate; α-D-glucose-1-phosphate; α-D-mannose; α-D-mannose 1-phosphate; α-D-Mannose 6-phosphate; β-D-Glucose; β-D-Glucose 6-phosphate